# Lipoic acid metabolism - Alkalimarinus alittae
KEGG pathway alkm00785
Organism: Alkalimarinus alittae (Prokaryotes > Bacteria > other Gammaproteobacteria > Alkalimarinus)
Projected from a reference pathway through KEGG orthologs, so not all of it need apply to this organism.
Class: Metabolism > Metabolism of cofactors and vitamins

Pyruvate oxidation, pyruvate => acetyl-CoA (module M00307, complete in this genome):
1. Pyruvate + Thiamin diphosphate => 2-(alpha-Hydroxyethyl)thiamine diphosphate. Pyruvate + Thiamin diphosphate <=> 2-(alpha-Hydroxyethyl)thiamine diphosphate + CO2 (R00014, EC 1.2.4.1). Catalysed by pyruvate dehydrogenase E1 component: aceE (NKI27_03735).
2. 2-(alpha-Hydroxyethyl)thiamine diphosphate + Enzyme N6-(lipoyl)lysine <=> [Dihydrolipoyllysine-residue acetyltransferase] S-acetyldihydrolipoyllysine + Thiamin diphosphate (R03270, EC 1.2.4.1). Catalysed by pyruvate dehydrogenase E1 component: aceE.
3. [Dihydrolipoyllysine-residue acetyltransferase] S-acetyldihydrolipoyllysine => Acetyl-CoA + Enzyme N6-(dihydrolipoyl)lysine. Acetyl-CoA + Enzyme N6-(dihydrolipoyl)lysine <=> CoA + [Dihydrolipoyllysine-residue acetyltransferase] S-acetyldihydrolipoyllysine (R02569, EC 2.3.1.12). Catalysed by pyruvate dehydrogenase E2 component (dihydrolipoyllysine-residue acetyltransferase): aceF (NKI27_03740).
* Alternative to steps 1-3: Pyruvate => Acetyl-CoA. Pyruvate + CoA + NAD+ <=> Acetyl-CoA + CO2 + NADH + H+ (R00209, EC 1.2.1.104). Catalysed by pyruvate dehydrogenase E1 component: aceE; dihydrolipoyl dehydrogenase: NKI27_02795, lpdA (NKI27_08425); pyruvate dehydrogenase E2 component (dihydrolipoyllysine-residue acetyltransferase): aceF.
4. Enzyme N6-(dihydrolipoyl)lysine <=> Enzyme N6-(lipoyl)lysine. Enzyme N6-(dihydrolipoyl)lysine + NAD+ <=> Enzyme N6-(lipoyl)lysine + NADH + H+ (R07618, EC 1.8.1.4). Catalysed by dihydrolipoyl dehydrogenase: NKI27_02795, lpdA.

Lipoic acid biosynthesis, plants and bacteria, octanoyl-ACP => dihydrolipoyl-E2/H (module M00881, complete in this genome):
1. Octanoyl-[acp] => [Lipoyl-carrier protein E2]-N6-octanoyl-L-lysine. Octanoyl-[acp] + Lipoyl-carrier protein E2 <=> [Lipoyl-carrier protein E2]-N6-octanoyl-L-lysine + Acyl-carrier protein (R12427, EC 2.3.1.181). Catalysed by lipoyl(octanoyl) transferase: lipB (NKI27_15810).
2. [Lipoyl-carrier protein E2]-N6-octanoyl-L-lysine => Enzyme N6-(dihydrolipoyl)lysine. [Lipoyl-carrier protein E2]-N6-octanoyl-L-lysine + [Fe-S] cluster scaffold protein carrying a [4Fe-4S]2+ cluster + 2 S-Adenosyl-L-methionine + 2 Reduced [2Fe-2S] ferredoxin + 8 H+ <=> Enzyme N6-(dihydrolipoyl)lysine + [Fe-S] cluster scaffold protein + 2 Hydrogen sulfide + 4 Fe2+ + 2 L-Methionine + 2 5'-Deoxyadenosine + 2 Oxidized [2Fe-2S] ferredoxin (R12423, EC 2.8.1.8). Catalysed by lipoyl synthase: lipA (NKI27_15805).
3. From the substrate of step 1: Octanoyl-[acp] => [Glycine cleavage system H]-N6-octanoyl-L-lysine. Octanoyl-[acp] + Glycine cleavage system H <=> [Glycine cleavage system H]-N6-octanoyl-L-lysine + Acyl-carrier protein (R12428, EC 2.3.1.181). Catalysed by lipoyl(octanoyl) transferase: lipB.
4. [Glycine cleavage system H]-N6-octanoyl-L-lysine => Dihydrolipoylprotein. [Glycine cleavage system H]-N6-octanoyl-L-lysine + [Fe-S] cluster scaffold protein carrying a [4Fe-4S]2+ cluster + 2 S-Adenosyl-L-methionine + 2 Reduced [2Fe-2S] ferredoxin + 8 H+ <=> Dihydrolipoylprotein + [Fe-S] cluster scaffold protein + 2 Hydrogen sulfide + 4 Fe2+ + 2 L-Methionine + 2 5'-Deoxyadenosine + 2 Oxidized [2Fe-2S] ferredoxin (R12424, EC 2.8.1.8). Catalysed by lipoyl synthase: lipA.

Glycine cleavage system (module M00621, complete in this genome):
1. Glycine + Lipoylprotein <=> [Protein]-S8-aminomethyldihydrolipoyllysine + CO2 (R03425, EC 1.4.4.2). Catalysed by glycine cleavage system P protein (glycine dehydrogenase) subunit 1: gcvPA (NKI27_17050); glycine cleavage system P protein (glycine dehydrogenase) subunit 2: gcvPB (NKI27_17045).
2. [Protein]-S8-aminomethyldihydrolipoyllysine + Tetrahydrofolate <=> Dihydrolipoylprotein + 5,10-Methylenetetrahydrofolate + Ammonia (R04125, EC 2.1.2.10). Catalysed by glycine cleavage system T protein (aminomethyltransferase): gcvT (NKI27_17060).
3. Dihydrolipoylprotein <=> Lipoylprotein. Dihydrolipoylprotein + NAD+ <=> Lipoylprotein + NADH + H+ (R03815, EC 1.8.1.4). Catalysed by dihydrolipoyl dehydrogenase: NKI27_02795, lpdA.
4. From the substrate of step 2: Glycine + Tetrahydrofolate => Ammonia + 5,10-Methylenetetrahydrofolate. Glycine + Tetrahydrofolate + NAD+ <=> 5,10-Methylenetetrahydrofolate + Ammonia + CO2 + NADH + H+ (R01221, EC 1.4.1.27). Catalysed by glycine cleavage system P protein (glycine dehydrogenase) subunit 1: gcvPA; glycine cleavage system P protein (glycine dehydrogenase) subunit 2: gcvPB; dihydrolipoyl dehydrogenase: NKI27_02795, lpdA; glycine cleavage system T protein (aminomethyltransferase): gcvT; glycine cleavage system H protein: gcvH (NKI27_17055).

Further reactions:
* Links Enzyme N6-(dihydrolipoyl)lysine + 2-Methylpropanoyl-CoA and [Dihydrolipoyllysine-residue (2-methylpropanoyl)transferase] S-(2-methylpropanoyl)dihydrolipoyllysine. 2-Methylpropanoyl-CoA + Enzyme N6-(dihydrolipoyl)lysine <=> CoA + [Dihydrolipoyllysine-residue (2-methylpropanoyl)transferase] S-(2-methylpropanoyl)dihydrolipoyllysine (R02662, EC 2.3.1.168). Catalysed by 2-oxoisovalerate dehydrogenase E2 component (dihydrolipoyl transacylase): NKI27_01650.
* Links Enzyme N6-(dihydrolipoyl)lysine + (S)-2-Methylbutanoyl-CoA and [Dihydrolipoyllysine-residue (2-methylpropanoyl)transferase] S-(2-methylbutanoyl)dihydrolipoyllysine. (S)-2-Methylbutanoyl-CoA + Enzyme N6-(dihydrolipoyl)lysine <=> CoA + [Dihydrolipoyllysine-residue (2-methylpropanoyl)transferase] S-(2-methylbutanoyl)dihydrolipoyllysine (R03174, EC 2.3.1.168). Catalysed by 2-oxoisovalerate dehydrogenase E2 component (dihydrolipoyl transacylase): NKI27_01650.
* Links Enzyme N6-(dihydrolipoyl)lysine + 3-Methylbutanoyl-CoA and [Dihydrolipoyllysine-residue (2-methylpropanoyl)transferase] S-(3-methylbutanoyl)dihydrolipoyllysine. 3-Methylbutanoyl-CoA + Enzyme N6-(dihydrolipoyl)lysine <=> CoA + [Dihydrolipoyllysine-residue (2-methylpropanoyl)transferase] S-(3-methylbutanoyl)dihydrolipoyllysine (R04097, EC 2.3.1.168). Catalysed by 2-oxoisovalerate dehydrogenase E2 component (dihydrolipoyl transacylase): NKI27_01650.
* 2-Oxoglutarate + Thiamin diphosphate => 3-Carboxy-1-hydroxypropyl-ThPP. 2-Oxoglutarate + Thiamin diphosphate <=> 3-Carboxy-1-hydroxypropyl-ThPP + CO2 (R00621, EC 1.2.4.2). Catalysed by 2-oxoglutarate dehydrogenase E1 component: NKI27_08415.
* 3-Carboxy-1-hydroxypropyl-ThPP + Enzyme N6-(lipoyl)lysine <=> [Dihydrolipoyllysine-residue succinyltransferase] S-succinyldihydrolipoyllysine + Thiamin diphosphate (R03316, EC 1.2.4.2). Catalysed by 2-oxoglutarate dehydrogenase E1 component: NKI27_08415.
* Links Thiamin diphosphate + 3-Methyl-2-oxobutanoic acid and 2-Methyl-1-hydroxypropyl-ThPP. 3-Methyl-2-oxobutanoic acid + Thiamin diphosphate <=> 2-Methyl-1-hydroxypropyl-ThPP + CO2 (R07599, EC 1.2.4.4). Catalysed by 2-oxoisovalerate dehydrogenase E1 component subunit alpha: pdhA (NKI27_01660); 2-oxoisovalerate dehydrogenase E1 component subunit beta: NKI27_01655.
* Links 2-Methyl-1-hydroxypropyl-ThPP + Enzyme N6-(lipoyl)lysine and Thiamin diphosphate + [Dihydrolipoyllysine-residue (2-methylpropanoyl)transferase] S-(2-methylpropanoyl)dihydrolipoyllysine. 2-Methyl-1-hydroxypropyl-ThPP + Enzyme N6-(lipoyl)lysine <=> [Dihydrolipoyllysine-residue (2-methylpropanoyl)transferase] S-(2-methylpropanoyl)dihydrolipoyllysine + Thiamin diphosphate (R07600, EC 1.2.4.4). Catalysed by 2-oxoisovalerate dehydrogenase E1 component subunit alpha: pdhA; 2-oxoisovalerate dehydrogenase E1 component subunit beta: NKI27_01655.
* Links Thiamin diphosphate + 4-Methyl-2-oxopentanoate and 3-Methyl-1-hydroxybutyl-ThPP. 4-Methyl-2-oxopentanoate + Thiamin diphosphate <=> 3-Methyl-1-hydroxybutyl-ThPP + CO2 (R07601, EC 1.2.4.4). Catalysed by 2-oxoisovalerate dehydrogenase E1 component subunit alpha: pdhA; 2-oxoisovalerate dehydrogenase E1 component subunit beta: NKI27_01655.
* Links 3-Methyl-1-hydroxybutyl-ThPP + Enzyme N6-(lipoyl)lysine and Thiamin diphosphate + [Dihydrolipoyllysine-residue (2-methylpropanoyl)transferase] S-(3-methylbutanoyl)dihydrolipoyllysine. 3-Methyl-1-hydroxybutyl-ThPP + Enzyme N6-(lipoyl)lysine <=> [Dihydrolipoyllysine-residue (2-methylpropanoyl)transferase] S-(3-methylbutanoyl)dihydrolipoyllysine + Thiamin diphosphate (R07602, EC 1.2.4.4). Catalysed by 2-oxoisovalerate dehydrogenase E1 component subunit alpha: pdhA; 2-oxoisovalerate dehydrogenase E1 component subunit beta: NKI27_01655.
* Links Thiamin diphosphate + (S)-3-Methyl-2-oxopentanoic acid and 2-Methyl-1-hydroxybutyl-ThPP. (S)-3-Methyl-2-oxopentanoic acid + Thiamin diphosphate <=> 2-Methyl-1-hydroxybutyl-ThPP + CO2 (R07603, EC 1.2.4.4). Catalysed by 2-oxoisovalerate dehydrogenase E1 component subunit alpha: pdhA; 2-oxoisovalerate dehydrogenase E1 component subunit beta: NKI27_01655.
* Links 2-Methyl-1-hydroxybutyl-ThPP + Enzyme N6-(lipoyl)lysine and Thiamin diphosphate + [Dihydrolipoyllysine-residue (2-methylpropanoyl)transferase] S-(2-methylbutanoyl)dihydrolipoyllysine. 2-Methyl-1-hydroxybutyl-ThPP + Enzyme N6-(lipoyl)lysine <=> [Dihydrolipoyllysine-residue (2-methylpropanoyl)transferase] S-(2-methylbutanoyl)dihydrolipoyllysine + Thiamin diphosphate (R07604, EC 1.2.4.4). Catalysed by 2-oxoisovalerate dehydrogenase E1 component subunit alpha: pdhA; 2-oxoisovalerate dehydrogenase E1 component subunit beta: NKI27_01655.
* [Dihydrolipoyllysine-residue succinyltransferase] S-glutaryldihydrolipoyllysine => Enzyme N6-(dihydrolipoyl)lysine + Glutaryl-CoA. Glutaryl-CoA + Enzyme N6-(dihydrolipoyl)lysine <=> CoA + [Dihydrolipoyllysine-residue succinyltransferase] S-glutaryldihydrolipoyllysine (R02571, EC 2.3.1.61). Catalysed by 2-oxoglutarate dehydrogenase E2 component (dihydrolipoamide succinyltransferase): odhB (NKI27_08420).
* [Dihydrolipoyllysine-residue succinyltransferase] S-succinyldihydrolipoyllysine => Succinyl-CoA + Enzyme N6-(dihydrolipoyl)lysine. Succinyl-CoA + Enzyme N6-(dihydrolipoyl)lysine <=> CoA + [Dihydrolipoyllysine-residue succinyltransferase] S-succinyldihydrolipoyllysine (R02570, EC 2.3.1.61). Catalysed by 2-oxoglutarate dehydrogenase E2 component (dihydrolipoamide succinyltransferase): odhB.

Modules complete in this genome:
* Glycine cleavage system (M00621)
* Pyruvate oxidation, pyruvate => acetyl-CoA (M00307)
* Lipoic acid biosynthesis, plants and bacteria, octanoyl-ACP => dihydrolipoyl-E2/H (M00881)
